NFIB: predicted functional interactions
Reactome functional interaction network. Organism: Homo sapiens.

- NFIB has a predicted functional interaction (classifier score) with ARID1A (0.89), ARID3A (0.91), ARID3B (0.91), BCL7C (0.89), FOXI1 (0.94), KLF3 (0.89), NHLH1 (0.91), RCOR1 (0.89), RLF (0.91), SMARCB1 (0.89), SMARCD2 (0.89), SOX2 (0.91), TLX1 (0.89), YY1 (0.89).